Organism: Medicago truncatula
Source: MapMan bin assignment (PLAZA 5.0)

Genes assigned to this bin (1):
- Medtr4g123930

MapMan bin: Multi-process regulation > ppGpp (hyperphosphorylated guanylate) signalling > ppGpp synthetase (CRSH)
Identifier: 27.13.1
Parent bin: Multi-process regulation > ppGpp (hyperphosphorylated guanylate) signalling
